L-proline biosynthesis in Sulfurirhabdus autotrophica

Class: Amino-acid biosynthesis. Proteins placed by automatic annotation (unreviewed entries).

Sub-pathway: L-glutamate 5-semialdehyde from L-glutamate
Step 1 of 2: glutamate 5-kinase (EC 2.7.2.11). Genes: proB (EDC63_103157, A0A4R3Y9N8)
  L-glutamate + ATP = L-glutamyl 5-phosphate + ADP [RHEA:14877]
Step 2 of 2: glutamate-5-semialdehyde dehydrogenase (EC 1.2.1.41). Genes: proA (EDC63_10428, A0A4R3Y915)
  L-glutamate 5-semialdehyde + phosphate + NADP(+) = L-glutamyl 5-phosphate + NADPH + H(+) [RHEA:19541]

Sub-pathway: L-proline from L-glutamate 5-semialdehyde
Step 1 of 1: pyrroline-5-carboxylate reductase (EC 1.5.1.2). Genes: proC (EDC63_10437, A0A4R3Y8A8)
  L-proline + NADP(+) = (S)-1-pyrroline-5-carboxylate + NADPH + 2 H(+) [RHEA:14109]
  L-proline + NAD(+) = (S)-1-pyrroline-5-carboxylate + NADH + 2 H(+) [RHEA:14105]
